# Carbohydrate metabolism > trehalose metabolism > trehalose-6-phosphate phosphatase

Organism: Triticum turgidum
Source: MapMan bin assignment (PLAZA 5.0)

Genes assigned to this bin (18):
TRITD1Av1G135600, TRITD1Bv1G129550, TRITD2Av1G050000, TRITD2Av1G050290, TRITD2Av1G050460, TRITD2Av1G053160, TRITD2Av1G242930, TRITD2Bv1G062040, TRITD2Bv1G062210, TRITD2Bv1G064820, TRITD2Bv1G203620, TRITD5Av1G137970, TRITD5Bv1G117920, TRITD6Av1G158120, TRITD6Bv1G144550, TRITD6Bv1G175600, TRITD7Av1G058340, TRITD7Bv1G035070

Identifier: 3.3.2
Parent bin: Carbohydrate metabolism > trehalose metabolism
